Organism: Eragrostis curvula
Source: MapMan bin assignment (PLAZA 5.0)

Genes assigned to this bin (1):
- EJB05_07601

MapMan bin: Carbohydrate metabolism > nucleotide sugar biosynthesis > GDP-D-mannose biosynthesis > GDP-D-mannose pyrophosphorylase activator (KONJAC)
Identifier: 3.13.1.2
Parent bin: Carbohydrate metabolism > nucleotide sugar biosynthesis > GDP-D-mannose biosynthesis
